Nucleosome assembly

Organism: Rattus norvegicus
Source: Reactome R-RNO-774815; GO: nucleosome assembly (GO:0006334)

Inferred computationally, by protein orthology, from the curated human pathway; names of forms and residue numbers follow that pathway's proteins.

Parent pathway: Chromosome Maintenance
Child pathways:
- Deposition of new CENPA-containing nucleosomes at the centromere

Members (sub-pathways included) (46): A0A8I5ZYY0, A0A8I6A7P3, A0A8I6AFW8, A0A8I6AGQ8, B2RZ23, B5DFB2, Cenpc, Cenph, Cenpi, Cenpk, Cenpl, Cenpm, Cenpn, Cenpo, Cenpp, Cenpq, Cenpt, Cenpu, Cenpw, D3ZXP3, H2ab2, H2ac1, H2ac10, H2ac18, H2ac4, H2aj, H2az2, H2bc1, H2bc4, H2bcl1, H4c2, Hist1h2ai, Hist1h2bq, Hist3h2ba, Hjurp, Itgb3bp, Knl1, M0RBQ5, Mis18a, Mis18bp1, Npm1, Oip5, Rbbp7, Rsf1, Ruvbl1, Smarca5